Organism: Setaria viridis
Source: MapMan bin assignment (PLAZA 5.0)

Enoyl-CoA hydratase (1):
LOC117856654

Hydroxyacyl-CoA dehydrogenase (1):
- LOC117859204 (2-alkenal reductase (NADP(+)-dependent))

3-ketoacyl-CoA thiolase (2):
LOC117841576, LOC117840324

Acetyl-CoA carboxylase (2):
LOC117839308 LOC117863583

MapMan bin: Secondary metabolism > phenolics > flavonoid biosynthesis > polyketide/acetate pathway
Identifier: 9.2.2.1
Parent bin: Secondary metabolism > phenolics > flavonoid biosynthesis
Child terms with annotated genes: Secondary metabolism > phenolics > flavonoid biosynthesis > polyketide/acetate pathway > enoyl-CoA hydratase (ECH) (1); Secondary metabolism > phenolics > flavonoid biosynthesis > polyketide/acetate pathway > hydroxyacyl-CoA dehydrogenase (HCD) (1); Secondary metabolism > phenolics > flavonoid biosynthesis > polyketide/acetate pathway > 3-ketoacyl-CoA thiolase (KAT) (2); Secondary metabolism > phenolics > flavonoid biosynthesis > polyketide/acetate pathway > acetyl-CoA carboxylase (ACC) (2)
